Tetrahydrofolate interconversion in Rickenella mellea

Class: One-carbon metabolism. Proteins placed by automatic annotation (unreviewed entries).

Member: glycine hydroxymethyltransferase (EC 2.1.2.1). Genes: BD410DRAFT_766968 (A0A4Y7QB92)
  (6R)-5,10-methylene-5,6,7,8-tetrahydrofolate + glycine + H2O = (6S)-5,6,7,8-tetrahydrofolate + L-serine [RHEA:15481]
Member: formate--tetrahydrofolate ligase (EC 6.3.4.3). Genes: BD410DRAFT_812482 (A0A4Y7QJA7)
  (6S)-5,6,7,8-tetrahydrofolate + formate + ATP = (6R)-10-formyltetrahydrofolate + ADP + phosphate [RHEA:20221]
Other members. Genes: BD410DRAFT_786647 (A0A4Y7QAR9), BD410DRAFT_766654 (A0A4Y7QD24)
